UDP-alpha-D-xylose biosynthesis in Alienimonas californiensis

Class: Nucleotide-sugar biosynthesis. Proteins placed by automatic annotation (unreviewed entries).

Other members. Genes: CA12_12630 (A0A517P747)
